Organism: Syncephalis pseudoplumigaleata. Proteins placed by automatic annotation (unreviewed entries).

Sub-pathway: protoheme from protoporphyrin-IX
Step 1 of 1: protoporphyrin ferrochelatase (EC 4.98.1.1). Genes: SYNPS1DRAFT_13243 (A0A4P9Z3R7)
  heme b + 2 H(+) = protoporphyrin IX + Fe(2+) [RHEA:22584]

Pathway: protoheme biosynthesis (porphyrin-containing compound metabolism) in Syncephalis pseudoplumigaleata.
